MapMan bin: Carbohydrate metabolism > nucleotide sugar biosynthesis > UDP-N-acetylglucosamine biosynthesis > salvage biosynthesis > N-acetylglucosamine kinase
Species: Sorghum bicolor
Database: MapMan bin assignment (PLAZA 5.0)
Identifier: 3.13.9.2.1
Parent bin: Carbohydrate metabolism > nucleotide sugar biosynthesis > UDP-N-acetylglucosamine biosynthesis > salvage biosynthesis

Genes assigned to this bin (2):
- LOC8066144 (N-acetyl-D-glucosamine kinase)
- LOC8086404 (N-acetyl-D-glucosamine kinase)
